Organism: Tarenaya hassleriana
Source: PlantRegMap
Method: promoter motif matches that lie in conserved elements or pass the FunTFBS conservation filter

Targets with a functional binding site (FunTFBS) (47):
LOC104812683, LOC104808547, LOC104813182, LOC104800778, LOC104807344, LOC104825323, LOC104813690, LOC104825955, LOC104825146, LOC104826125, TRNAK-CUU, LOC104827729, LOC104808678, LOC104821946, LOC104806597, LOC104819932, LOC104802466, LOC104826247, LOC104807566, LOC104809532, LOC104816849, LOC104811798, LOC104800813, LOC104817556, LOC104823736,
LOC104820371, LOC104826065, LOC104823979, LOC104804636, LOC104804635, LOC104803505, LOC104826717, TRNAT-UGU, LOC104815739, LOC104818074, LOC104805815, LOC104804868, LOC104817555, LOC104818040, LOC104818046, LOC104824425, LOC104811949, LOC104803870, LOC104805944, LOC104806662, LOC104823777, LOC104826284

Targets with a motif in a conserved element (62):
LOC104825529, LOC104814318, LOC104819800, LOC104798945, LOC104808254, LOC104820617, LOC104823833, TRNAG-CCC, LOC104811881, LOC104810757, LOC104825036, LOC104808897, LOC104816876, LOC104822688, LOC104811010, LOC104813996, LOC104822868, LOC104816848, LOC104817034, LOC104810503, LOC104819802, LOC104813995, LOC104799116, LOC104817483, LOC104817652,
LOC104821434, LOC104822076, LOC104807546, LOC104809577, LOC104816258, LOC104819418, LOC104823513, LOC104812651, LOC104821818, LOC104814224, LOC104816257, LOC104799920, LOC104812650, LOC104817911, LOC104823739, LOC104805303, LOC104804228, TRNAT-AGU, LOC104808844, LOC104807560, LOC104821675, LOC104807839, LOC104805892, LOC104812342, LOC104821923,
LOC104816737, LOC104811829, LOC104825582, LOC104813285, LOC104823381, LOC104821187, LOC104801241, LOC104800083, LOC104827545, LOC104817033, LOC104811020, LOC104821983

Regulon: LOC104810728 targets
Product: transcription factor DIVARICATA
